Clusters of the STRING functional association network
Organism: Streptomyces clavuligerus

Mixed, incl. MarR family, and GTPase regulator activity: ANW19882.1, ANW19883.1, ANW19884.1, ANW19885.1, ANW19886.1
Mixed, incl. Histidine phosphotransfer kinase activity, and GTPase regulator activity: ANW21245.1, ANW21246.1, cvhC, cvhB, ANW21249.1
Mixed, incl. Histidine phosphotransfer kinase activity, and GTPase regulator activity: ANW18848.1, ANW18849.1, ANW18850.1, ANW18851.1, ANW18852.1
Base excision repair, and methylated-DNA-[protein]-cysteine S-methyltransferase activity: ANW17080.1, ANW17396.1, ANW17397.1, xthA, ANW18653.1, ogt2, ANW18655.1, nth, exoA, nfo, ung, ung-2
Mixed, incl. S-adenosyl-L-methionine dependent methyltransferase, SAV2177 type, and Domain of unknown function DUF5753: ANW16797.1, ANW17296.1, ANW17297.1, ANW17298.1, ANW21782.1, ANW17819.1, ANW17974.1, ANW18837.1, ANW19047.1, ANW19153.1, ANW19491.1, ANW21966.1, ANW19647.1, ANW19665.1, ANW21968.1, ANW19914.1, ANW19915.1, ANW20381.1, ANW20437.1, ANW20438.1, ANW21620.1, ANW21621.1, ANW21622.1, ANW21678.1
DNA dealkylation, and Oxoglutarate/iron-dependent dioxygenase: ANW17080.1, ANW17396.1, ANW17397.1, ANW18653.1, ogt2, ANW18655.1
S-adenosyl-L-methionine dependent methyltransferase, SAV2177 type, and Domain of unknown function DUF5753: ANW17819.1, ANW17974.1, ANW18837.1, ANW19047.1, ANW19153.1, ANW19491.1, ANW21966.1, ANW19647.1, ANW19665.1, ANW21968.1, ANW19914.1, ANW19915.1, ANW20381.1, ANW21620.1, ANW21621.1, ANW21622.1, ANW21678.1
S-adenosyl-L-methionine dependent methyltransferase, SAV2177 type, and Domain of unknown function DUF5753: ANW17974.1, ANW18837.1, ANW21966.1, ANW19647.1, ANW19665.1, ANW20381.1, ANW21620.1, ANW21621.1, ANW21622.1, ANW21678.1
Mixed, incl. Regulation of secretion, and S-adenosyl-L-methionine dependent methyltransferase, SAV2177 type: ANW17974.1, ANW20381.1, ANW21621.1, ANW21622.1, ANW21678.1
S-adenosyl-L-methionine dependent methyltransferase, SAV2177 type, and Domain of unknown function DUF5753: ANW18837.1, ANW21966.1, ANW19647.1, ANW19665.1, ANW21620.1
Mixed, incl. Regulation of secretion, and S-adenosyl-L-methionine dependent methyltransferase, SAV2177 type: ANW16797.1, ANW17296.1, ANW17297.1, ANW17298.1, ANW21782.1
CGNR zinc finger, and Domain of unknown function DUF397: ANW19783.1, ANW19784.1, ANW19785.1, ANW19786.1, ANW19900.1
Mixed, incl. DUF218 domain, and Domain of unknown function DUF5753: ANW19428.1, ANW21951.1, ANW19429.1, ANW19430.1, ANW19431.1
AP endonuclease 1, and Uracil-DNA glycosylase family 1: xthA, nth, exoA, nfo, ung, ung-2
Mixed, incl. Leu/Phe/Val dehydrogenases active site, and Polyketide metabolic process: ANW19083.1, ANW19084.1, ANW19085.1, ANW21071.1, ANW21072.1, ANW21073.1
Mixed, incl. Gamma-crystallin-like, and TPR repeat: ANW18885.1, ANW18886.1, ANW18887.1, ANW18888.1, ANW18890.1, ANW18891.1, ANW18892.1, ANW18893.1, ANW18894.1, ANW18895.1, ANW18896.1
Gamma-crystallin-like, and Domain of unknown function DUF397: ANW18890.1, ANW18891.1, ANW18892.1, ANW18893.1, ANW18894.1
Mixed, incl. Response to virus, and carboxyl-O-methyltransferase activity: ANW17437.1, ANW17968.1, ANW17969.1, ANW17970.1, ANW17971.1, ANW17972.1, ANW21839.1, ANW18169.1, ANW18409.1, ANW18973.1, ANW19354.1, ANW19372.1, ANW19396.1, ANW19397.1, ANW19398.1, ANW19399.1, ANW19400.1, ANW19401.1, ANW19402.1, ANW19403.1, ANW19520.1, ANW19528.1, ANW19529.1, ANW19530.1, ANW19531.1, ANW19635.1, ANW19636.1, ANW19637.1, ANW19638.1, ANW19639.1, ANW19640.1, ANW19807.1, cas2, cas1, ANW20158.1, ANW22006.1, ANW20159.1, ANW20160.1, ANW20161.1, ANW20162.1, ANW20335.1, ANW20485.1, ANW21289.1, ANW21300.1, ANW21301.1
Mixed, incl. carboxyl-O-methyltransferase activity, and Sporulation: ANW17437.1, ANW17968.1, ANW17969.1, ANW17970.1, ANW17971.1, ANW17972.1, ANW21839.1, ANW18169.1, ANW18409.1, ANW18973.1, ANW19354.1, ANW19372.1, ANW19520.1, ANW19528.1, ANW19529.1, ANW19530.1, ANW19531.1, ANW19635.1, ANW19636.1, ANW19637.1, ANW19638.1, ANW19639.1, ANW19640.1, ANW19807.1, ANW20335.1, ANW20485.1, ANW21289.1, ANW21300.1, ANW21301.1
Mixed, incl. Lantibiotic biosynthesis dehydratase C-term, and FxLD family lantipeptide: ANW17968.1, ANW17969.1, ANW17970.1, ANW17971.1, ANW17972.1, ANW19520.1, ANW19635.1, ANW19636.1, ANW19637.1, ANW19638.1, ANW19639.1, ANW19640.1, ANW20335.1
Lantibiotic biosynthesis dehydratase C-term, and FxLD family lantipeptide: ANW17968.1, ANW17969.1, ANW17970.1, ANW17971.1, ANW17972.1
Lantibiotic biosynthesis dehydratase C-term, and Methyltransferase, FxLD system: ANW19635.1, ANW19636.1, ANW19637.1, ANW19638.1, ANW19640.1
Sporulation, and PAP2 superfamily: ANW21839.1, ANW18973.1, ANW19354.1, ANW19372.1, ANW19528.1, ANW19529.1, ANW19530.1, ANW19531.1, ANW19807.1, ANW20485.1, ANW21289.1, ANW21300.1, ANW21301.1
Sporulation: ANW21839.1, ANW18973.1, ANW19372.1, ANW20485.1, ANW21300.1
TIR domain, and Sporulation: ANW19528.1, ANW19529.1, ANW19530.1, ANW19531.1, ANW19807.1, ANW21301.1
Response to virus: ANW19396.1, ANW19397.1, ANW19398.1, ANW19399.1, ANW19400.1, ANW19401.1, ANW19402.1, ANW19403.1, cas2, cas1, ANW20158.1, ANW22006.1, ANW20159.1, ANW20160.1, ANW20161.1, ANW20162.1
CRISPR-cas system: ANW19399.1, ANW19400.1, ANW19401.1, ANW19402.1, ANW19403.1
Mixed, incl. Potassium ion transmembrane transport, and charged-tRNA amino acid modification: trkB, ANW17637.1, ANW17638.1, ANW17639.1, miaB, rlmN, ANW18889.1, rnpH, ANW20018.1, ANW20019.1, ANW20260.1, ANW20261.1, ANW20364.1, ANW20378.1, fmt, ANW21132.1
Response to virus: cas2, cas1, ANW20158.1, ANW22006.1, ANW20159.1, ANW20160.1
Mixed, incl. charged-tRNA amino acid modification, and TRAM domain: trkB, ANW17637.1, ANW17638.1, ANW17639.1, miaB, rlmN, ANW18889.1, ANW20364.1, ANW20378.1, fmt, ANW21132.1
Mixed, incl. CAAX-box protein maturation, and Homoserine kinase activity: ANW16836.1, ANW17107.1, ANW17145.1, ANW18555.1, ANW19537.1, ANW19912.1, ANW19913.1, ANW20382.1, ANW20701.1, ANW20746.1, ANW21101.1, ANW21501.1
Mixed, incl. CAAX-box protein maturation, and Homoserine kinase activity: ANW17107.1, ANW18555.1, ANW19913.1, ANW20382.1, ANW21501.1
Mixed, incl. charged-tRNA amino acid modification, and NusB family: miaB, rlmN, ANW18889.1, ANW20378.1, fmt, ANW21132.1
Mixed, incl. Carboxypeptidase T, and Haem oxygenase HugZ-like superfamily: ANW17145.1, ANW19912.1, ANW20701.1, ANW20746.1, ANW21101.1
Mostly uncharacterized, incl. Coenzyme Q-binding protein COQ10, START domain, and Fatty acyl-coenzyme A reductase, NAD-binding domain: ANW19361.1, ANW19490.1, ANW21527.1, ANW21528.1, ANW21529.1, ANW21530.1, ANW21531.1, ANW21532.1, ANW21533.1, ANW21534.1, ANW21536.1
Mixed, incl. Coenzyme Q-binding protein COQ10, START domain, and Fatty acyl-coenzyme A reductase, NAD-binding domain: ANW19361.1, ANW19490.1, ANW21527.1, ANW21528.1, ANW21529.1, ANW21536.1
Mixed, incl. Nucleotidyltransferase superfamily, and ABC-2 transporter: ANW21530.1, ANW21531.1, ANW21532.1, ANW21533.1, ANW21534.1
Mostly uncharacterized, incl. DNA integration, and ATP-grasp domain: ANW17668.1, ANW17669.1, ANW17670.1, ANW17671.1, ANW21831.1, ANW17917.1, ANW17918.1, ANW17919.1, ANW17920.1, ANW17921.1, ANW17976.1, ANW18116.1, ANW18342.1, ANW18858.1, ANW18859.1, ANW18860.1, ANW19375.1, ANW19376.1, ANW19377.1, ANW21944.1, ANW19378.1, ANW21368.1, ANW21369.1
Mixed, incl. DNA integration, and Beta-lactamase inhibitor (BLIP): ANW21831.1, ANW17917.1, ANW17918.1, ANW17919.1, ANW17920.1, ANW17921.1, ANW17976.1, ANW18116.1, ANW18342.1, ANW18858.1, ANW18859.1, ANW18860.1, ANW21368.1, ANW21369.1
Mixed, incl. DNA integration, and Chromatin remodeling: ANW17976.1, ANW18116.1, ANW18342.1, ANW18858.1, ANW18859.1, ANW18860.1, ANW21368.1, ANW21369.1
